One subsystem of EMBL GEMs Pseudovibrio ascidiaceicola DSM 16392, a genome-scale metabolic model of Pseudovibrio ascidiaceicola DSM 16392: 5 reactions and 2 genes.
The model file names no subsystems; reactions are grouped by the subsystem or pathway that their identifiers have in BiGG, VMH, KEGG or MetaCyc, so a group may be only a fragment of its pathway.

1. 3-hydroxyacyl-CoA dehydratase (3-hydroxyisobutyryl-CoA) (mitochondria), EC 4.2.1.17
   H2O + 2-Methylprop-2-enoyl-CoA => (S)-3-Hydroxyisobutyryl-CoA  (cytosol)

2. 2 Methylprop 2 enoyl CoA  2 Methylbut 2 enoyl CoA, EC 4.2.1.17
   H2O + Trans-2-Methylbut-2-enoyl-CoA <=> (S)-3-Hydroxy-2-methylbutyryl-CoA  (cytosol)
   Genes: WP_093521617.1

3. 3 hydroxyacyl CoA dehydrogenase  2 Methylacetoacetyl CoA, EC 1.1.1.35
   NAD+ + (S)-3-Hydroxy-2-methylbutyryl-CoA <=> H+ + NADH + 2-Methyl-3-acetoacetyl-CoA  (cytosol)

4. 2-Methylacetyl-CoA thiolase, EC 2.3.1.9
   CoA + 2-Methyl-3-acetoacetyl-CoA => Acetyl-CoA + Propanoyl-CoA  (cytosol)
   Genes: WP_093516043.1

5. 2-oxoisovalerate dehydrogenase (acylating; 3-methyl-2-oxopentanoate), EC 1.2.1.25
   (S)-3-Methyl-2-oxopentanoate + CoA + NAD+ => CO2 + NADH + 2-Methylbutanoyl-CoA  (cytosol)

Genes: WP_093521617.1, WP_093516043.1

Subsystem: Valine, leucine and isoleucine degradation